Organism: Bacterioplanes sanyensis NV9, genome GCF_002237535.1 (Gammaproteobacteria); 5 of 12 orthologous groups of one pathway present.

- MenH, 2-succinyl-6-hydroxy-2,4-cyclohexadiene-1-carboxylate synthase (COG0596; EC 4.2.99.20): CHH28_RS01465 (WP_157729715.1, 312 aa), CHH28_RS03565 (WP_094059016.1, 270 aa), CHH28_RS05935 (WP_199244014.1, 286 aa), CHH28_RS07255 (WP_094059675.1, 258 aa), CHH28_RS07325 (WP_094059688.1, 299 aa), CHH28_RS08820 (WP_157729846.1, 329 aa), CHH28_RS09290 (WP_094060050.1, 285 aa), CHH28_RS09995 (WP_094060173.1, 322 aa), CHH28_RS10630 (WP_094060288.1, 428 aa), CHH28_RS11065 (WP_094060365.1, 319 aa), CHH28_RS11350 (WP_094060416.1, 296 aa), CHH28_RS12495 (WP_157729898.1, 316 aa), CHH28_RS13780 (WP_094060852.1, 283 aa), CHH28_RS14140 (WP_094060918.1, 262 aa), CHH28_RS14145 (WP_157729922.1, 281 aa), CHH28_RS14960 (WP_094061065.1, 325 aa), CHH28_RS14975 (WP_094061068.1, 277 aa), CHH28_RS15495 (WP_094061166.1, 420 aa), CHH28_RS15885 (WP_094061238.1, 271 aa), CHH28_RS18400 (WP_094061681.1, 329 aa)
  5-enolpyruvoyl-6-hydroxy-2-succinyl-cyclohex-3-ene-1-carboxylate = (1R,6R)-6-hydroxy-2-succinyl-cyclohexa-2,4-diene-1-carboxylate + pyruvate
- MenE/FadK, O-succinylbenzoic acid-CoA ligase (COG0318; EC 6.2.1.26): CHH28_RS02355 (WP_233243717.1, 548 aa), CHH28_RS02850 (WP_094058881.1, 490 aa), CHH28_RS07440 (WP_094059708.1, 556 aa), CHH28_RS09025 (WP_094062026.1, 543 aa), CHH28_RS11960 (WP_199243895.1, 622 aa), CHH28_RS12115 (WP_094062077.1, 574 aa), CHH28_RS13930 (WP_094060881.1, 559 aa)
  2-succinylbenzoate + ATP + CoA = 2-succinylbenzoyl-CoA + AMP + diphosphate
- FadM, 1,4-dihydroxy-2-naphthoyl-CoA hydrolase (COG0824; EC 3.1.2.28): CHH28_RS03615 (WP_094059025.1, 138 aa), CHH28_RS09955 (WP_094060166.1, 131 aa), CHH28_RS12570 (WP_094060636.1, 140 aa), CHH28_RS13605 (WP_094060820.1, 177 aa), CHH28_RS17570 (WP_094061543.1, 145 aa), CHH28_RS17835 (WP_094061592.1, 146 aa)
  1,4-dihydroxy-2-naphthoyl-CoA + H2O = 1,4-dihydroxy-2-naphthoate + CoA + H(+)
- MenA, 1,4-dihydroxy-2-naphthoate polyprenyltransferase (COG1575; EC 2.5.1.74): CHH28_RS15145 (WP_157729943.1, 297 aa)
  an all-trans-polyprenyl diphosphate + 1,4-dihydroxy-2-naphthoate + H(+) = a 2-demethylmenaquinol + CO2 + diphosphate
- Add, 6-amino-6-deoxyfutalosine deaminase (COG1816; EC 3.5.4.40): CHH28_RS11575 (WP_094060457.1, 350 aa)
  6-amino-6-deoxyfutalosine + H2O + H(+) = futalosine + NH4(+)
Not found in this genome: MenF (COG1169), MenD (COG1165), MenC (COG1441), MenB (COG0447), MqnA (COG1427), MtnN (COG0775), MqnD (COG2107)

Pathway or system: Menaquinone biosynthesis.
